Pathway: Phosphotransferase system (PTS) - Providencia vermicola
KEGG pathway pvc02060
Organism: Providencia vermicola (Prokaryotes > Bacteria > Enterobacteria > Providencia)
Derived from the reference map by orthology, which does not show that the pathway is active here.
Class: Environmental Information Processing > Membrane transport

Interactions and regulation (reference wiring, genes placed by orthology):
* Key: -> activation, -| inhibition, => induced expression, =| repressed expression, --- binding, -+- dissociation, ..> indirect effect, -/- lost interaction, ... state change.
* ptsI -> ptsH (phosphorylation)
* ptsH -> crr; G3341_15090 [nagE]; the complex of G3341_00550 [malX] + crr; G3341_17055 [bglF]; the complex of treB + crr; the complex of murP + crr; the complex of chbC + G3341_15495 [celA] + chbA; G3341_07615 [mtlA]; the complex of G3341_09585 [manZ] + G3341_09590 [manY] + manX; the complex of agaV + G3341_01520 [agaE] + G3341_01515 [agaW] + G3341_01525 [agaF]; G3341_01525 [agaF]; the complex of G3341_17085 [gatB] + G3341_00490 [gatC]/G3341_17080 [gatC] + G3341_17070 [gatA]; the complex of G3341_12195 [ulaA] + G3341_12185 [ulaC] + G3341_12190 [ulaB] (phosphorylation)
* crr is linked to D-Glucose 6-phosphate (relation type not given)
* The complex of G3341_09585 [manZ] + G3341_09590 [manY] + manX is linked to D-Mannose 6-phosphate (relation type not given)
* G3341_15090 [nagE] is linked to N-Acetyl-D-glucosamine 6-phosphate (relation type not given)
* The complex of G3341_00550 [malX] + crr is linked to Maltose 6'-phosphate/D-Glucose 6-phosphate (relation type not given)
* G3341_17055 [bglF] is linked to Arbutin 6-phosphate/Salicin 6-phosphate (relation type not given)
* crr is linked to Arbutin 6-phosphate/Salicin 6-phosphate/6-Phospho-beta-D-glucosyl-(1,4)-D-glucose (relation type not given)
* G3341_01525 [agaF] is linked to D-Galactosamine 6-phosphate (relation type not given)
* The complex of agaV + G3341_01520 [agaE] + G3341_01515 [agaW] + G3341_01525 [agaF] is linked to N-Acetyl-D-galactosamine 6-phosphate (relation type not given)
* The complex of murP + crr is linked to N-Acetylmuramic acid 6-phosphate (relation type not given)
* The complex of treB + crr is linked to alpha,alpha'-Trehalose 6-phosphate (relation type not given)
* The complex of G3341_17085 [gatB] + G3341_00490 [gatC]/G3341_17080 [gatC] + G3341_17070 [gatA] is linked to Galactitol 1-phosphate (relation type not given)
* G3341_07615 [mtlA] is linked to D-Mannitol 1-phosphate (relation type not given)
* The complex of G3341_12195 [ulaA] + G3341_12185 [ulaC] + G3341_12190 [ulaB] is linked to L-Ascorbate 6-phosphate (relation type not given)
* The complex of chbC + G3341_15495 [celA] + chbA is linked to N,N'-Diacetylchitobiose 6'-phosphate/6-Phospho-beta-D-glucosyl-(1,4)-D-glucose (relation type not given)
* D-Glucose is linked to crr (relation type not given)
* D-Mannose is linked to the complex of G3341_09585 [manZ] + G3341_09590 [manY] + manX (relation type not given)
* fruK is linked to beta-D-Fructose 1,6-bisphosphate (relation type not given)
* N-Acetyl-D-glucosamine is linked to G3341_15090 [nagE] (relation type not given)
* Maltose/D-Glucose is linked to the complex of G3341_00550 [malX] + crr (relation type not given)
* ptsP -> npr (phosphorylation)
* npr -> ptsN (phosphorylation)
* Arbutin/Salicin is linked to G3341_17055 [bglF] (relation type not given)
* Arbutin/Salicin/Cellobiose is linked to crr (relation type not given)
* N-Acetyl-D-galactosamine is linked to the complex of agaV + G3341_01520 [agaE] + G3341_01515 [agaW] + G3341_01525 [agaF] (relation type not given)
* D-Galactosamine is linked to G3341_01525 [agaF] (relation type not given)
* Nitrogen is linked to ptsN (relation type not given)
* alpha,alpha-Trehalose is linked to the complex of treB + crr (relation type not given)
* N-Acetylmuramate is linked to the complex of murP + crr (relation type not given)
* Galactitol is linked to the complex of G3341_17085 [gatB] + G3341_00490 [gatC]/G3341_17080 [gatC] + G3341_17070 [gatA] (relation type not given)
* Mannitol is linked to G3341_07615 [mtlA] (relation type not given)
* Ascorbate is linked to the complex of G3341_12195 [ulaA] + G3341_12185 [ulaC] + G3341_12190 [ulaB] (relation type not given)
* Cellobiose/Chitobiose is linked to the complex of chbC + G3341_15495 [celA] + chbA (relation type not given)

Genes:
* ptsI (G3341_07460): phosphoenolpyruvate-protein phosphotransferase PtsI [K08483; EC 2.7.3.9]
* ptsH (G3341_07465): phosphocarrier protein Hpr [K02784]
* crr (G3341_07455): PTS glucose transporter subunit IIA [K02777; EC 2.7.1.-]
* G3341_15090: PTS transporter subunit EIIC [K02804; EC 2.7.1.193]
* G3341_00550: PTS transporter subunit EIIC [K02791; EC 2.7.1.199, 2.7.1.208]
* G3341_17055: PTS transporter subunit EIIC [K02757; EC 2.7.1.-]
* treB (G3341_04585): PTS trehalose transporter subunit IIBC [K02819; EC 2.7.1.201]
* murP (G3341_01585): PTS N-acetylmuramic acid transporter subunit IIBC [K11192; EC 2.7.1.192]
* G3341_07615: PTS mannitol transporter subunit IICBA [K02800; EC 2.7.1.197]
* chbA (G3341_15485): PTS N,N'-diacetylchitobiose transporter subunit IIA [K02759; EC 2.7.1.196, 2.7.1.205]
* G3341_15495: PTS sugar transporter subunit IIB [K02760; EC 2.7.1.196, 2.7.1.205]
* chbC (G3341_15490): PTS N,N'-diacetylchitobiose transporter subunit IIC [K02761]
* manX (G3341_09595): PTS mannose transporter subunit IIAB [K02794; EC 2.7.1.191]
* G3341_09590: PTS mannose/fructose/sorbose transporter subunit IIC [K02795]
* G3341_09585: PTS mannose transporter subunit IID [K02796]
* G3341_01525: PTS sugar transporter subunit IIA [K02744; EC 2.7.1.-]
* agaV (G3341_01510): PTS N-acetylgalactosamine transporter subunit IIB [K02745; EC 2.7.1.-]
* G3341_01515: PTS sugar transporter subunit IIC [K02746]
* G3341_01520: PTS system mannose/fructose/sorbose family transporter subunit IID [K02747]
* G3341_17070: PTS transporter subunit EIIA [K02773; EC 2.7.1.200]
* G3341_17085: PTS sugar transporter subunit IIB [K02774; EC 2.7.1.200]
* G3341_00490: PTS galactitol transporter subunit IIC [K02775]
* G3341_17080: permease [K02775]
* G3341_12185: PTS sugar transporter subunit IIA [K02821; EC 2.7.1.194]
* G3341_12190: PTS sugar transporter subunit IIB [K02822; EC 2.7.1.194]
* G3341_12195: PTS ascorbate transporter subunit IIC [K03475]
* fruK (G3341_08800): 1-phosphofructokinase [K00882; EC 2.7.1.56]
* ptsP (G3341_15780): phosphoenolpyruvate--protein phosphotransferase [K08484; EC 2.7.3.9]
* npr (G3341_16580): PTS phosphocarrier protein NPr [K08485]
* ptsN (G3341_16570): PTS IIA-like nitrogen regulatory protein PtsN [K02806; EC 2.7.1.-]
